L-ascorbate biosynthesis I (L-galactose pathway)

Organism: Oryza barthii
Source: ObarthiiCyc enzyme list, placed on PMN pathways by enzyme name (computationally predicted pathway/genome database)

Reactions in order:
1. β-D-fructofuranose 6-phosphate <=> D-mannopyranose 6-phosphate (EC 5.3.1.8; MANNPISOM-RXN)
   enzyme: mannose-6-phosphate isomerase, encoded by OBART11G19030, OBART09G08860, OBART01G01810, OBART02G27610
2. D-mannopyranose 6-phosphate => α-D-mannose 1-phosphate (EC 5.4.2.8; PHOSMANMUT-RXN)
   enzyme: phosphomannomutase, encoded by OBART04G30040, OBART06G14990, OBART07G12850
3. H+ + α-D-mannose 1-phosphate + GTP => GDP-α-D-mannose + diphosphate (EC 2.7.7.13; 2.7.7.13-RXN)
   enzyme: mannose-1-phosphate guanylyltransferase, encoded by OBART08G07020, OBART08G07040, OBART03G07790, OBART03G11940, OBART01G37180
4. GDP-α-D-mannose <=> GDP-β-L-galactose (EC 5.1.3.18; RXN-1882)
   enzyme: GDP-D-mannose:GDP-L-gulose epimerase, encoded by OBART11G18510, OBART10G10070
5. GDP-β-L-galactose + phosphate => H+ + GDP + β-L-galactose 1-phosphate (EC 2.7.7.69; RXNQT-4141)
   enzyme: GDP-L-galactose phosphorylase, encoded by OBART12G05110, OBART12G18570, OBART01G40720
6. β-L-galactose 1-phosphate + H2O => L-galactopyranose + phosphate (EC 3.1.3.93; RXNQT-4142)
   enzyme: L-galactose 1-phosphate phosphatase, encoded by OBART09G05360, OBART07G05890
7. L-galactopyranose + NAD+ => H+ + L-galactono-1,4-lactone + NADH (EC 1.1.1.316; RXN-1884)
   enzyme: L-galactose dehydrogenase, encoded by OBART12G12160
8. 2 oxidized c-type cytochrome + L-galactono-1,4-lactone => L-ascorbate + 2 reduced c-type cytochrome + 3 H+ (EC 1.3.2.3; GALACTONOLACTONE-DEHYDROGENASE-RXN)
   enzyme: L-galactono-1,4-lactone dehydrogenase, encoded by OBART12G02370, OBART11G02670

Genes (22): OBART11G19030, OBART09G08860, OBART01G01810, OBART02G27610, OBART04G30040, OBART06G14990, OBART07G12850, OBART08G07020, OBART08G07040, OBART03G07790, OBART03G11940, OBART01G37180, OBART11G18510, OBART10G10070, OBART12G05110, OBART12G18570, OBART01G40720, OBART09G05360, OBART07G05890, OBART12G12160, OBART12G02370, OBART11G02670

Identifier: PWY-882
Synonyms: vitamin C biosynthesis; ascorbic acid biosynthesis; L-ascorbic acid biosynthesis I; Smirnoff-Wheeler pathway
Pathway class: Ascorbate Biosynthesis
Evidence in the reference record: computational

Summary (from the reference record of this pathway):
Ascorbate (vitamin C) is an important antioxidant and an enzyme cofactor. Higher plants and higher animals (but not humans) can synthesize ascorbate. Plants provide the major dietary vitamin C source for humans. The plant ascorbate biosynthesis pathways have only been recently proposed. They differ from what was found in mammals. About the different routes of ascorbate biosynthesis in plants: The existence of alternative routes in plants and the contribution of each route to ascorbate biosynthesis in vivo have been under debate. Wheeler et al originally proposed a so called linear L-galactose pathway (depicted here) that will require PMI (phosphomannose isomerase), PMM (phosphomannomutase) and VTC1 (GDP-D-mannose pyrophosphorylase) among the others [PMID 9620799]. The failure of detecting PMI activity in many plants in the past has prompted the search for alternative routes and the subsequent proposal of the L-gulose pathway (see L-ascorbate biosynthesis II (plants, L-gulose pathway)) [PMID 12954627], VTC2 cycle (see VTC2 cycle) [PMID 17485667], and extended VTC2 cycle (see extended VTC2 cycle) [PMID 17950389]. However, the recent detection of PMI activity in Arabidopsis, the lower ascorbate contents observed in a PMI silencing line of tobacco, and conversely the higher ascorbate contents obtained in a PMI over-expressing line, and the lower ascorbate levels in the Arabidopsis VTC1 mutants all argue in favor of the linear L-galactose pathway (reviewed in [PMID 18824398]). Another controversial is on VTC2/VTC5. Two activities of VTC2 have been reported, GDP-L-galactose phosphorylase and GDP-L-galactose: hexose-1-P guanylyltransferase. One study suggested the major activity of VTC2 being the guanylyltransferase activity [PMID 17485667], whereas another study suggested phosphorylase being the major activity of VTC2 [PMID 17462988]. The guanylyltransferase activity is critical for the VTC2 cycle and the extended VTC2 cycle. Nonetheless, both activities lead to the formation of L-galactose-1-P, an intermediate in the L-galactose pathway. Arabidopsis double mutants of VTC2/VTC5 are seedling lethal, which can be rescued by supplementation with L-galactose [PMID 17877701]. It demonstrates that the L-galactose pathway is a critical source of ascorbate, at least in Arabidopsis. The extended VTC2 cycle, includes an extra yet unidentified enzyme in comparison with the VTC2 cycle. The putative GDP-D-mannose 2"-epimerase catalyzes the reversible conversion of GDP-D-glucose to GDP-D-mannose. GDP-D-glucose, that can be formed by VTC2, strongly inhibits the GDP-D-mannose 3",5"-epimerase, another enzyme in the VTC2 cycle. Thus, the conversion of the "toxic" GDP-D-glucose by the extended VTC2 cycle puts the pathway in favor over the original VTC2 cycle (reviewed in [PMID 17950389]). In addition, the extended VTC2 cycle can make direct use of D-glucose-1-P which is derived from photosynthesis. The intermediate GDP-sugars in ascorbate biosynthesis are also substrates for cell wall polysaccharides and protein glycosylation. Regulation of ascorbate biosynthesis: Ascorabte biosynthesis is regulated at multiple levels (reviewed in [PMID 18824398]). Jasmonates, which have been shown to increase ascorbate levels in Arabidopsis, were found to induce expression of several genes in the ascorbate biosynthesis pathway, including VTC1, GME (GDP-D-mannose 3",5"-epimerase), and VTC2/VTC5. In addition, VTC2/VTC5, VTC4 (L-galactose-1-P phosphatase), and L-galactono-1,4-lactone dehydrogenase which catalyzes the last step of the L-galactose pathway, were shown regulated by light. The enzyme activity of GME was found under feedback inhibition. Feedback inhibition of VTC2, not at the enzyme activity level, were indicated at the transcriptional level. Experiments with Arabidopsis cell suspension culture indicate that the rate limiting step in ascorbate biosynthesis occurs between D-mannose and L-galactose [PMID 10517845, 16413588]. GME possibly catalyzes the rate limiting step in this pathway [PMID 16413588].
